Organism: Halobacillus aidingensis. Proteins placed by automatic annotation (unreviewed entries).

Member: 3-hydroxyacyl-CoA dehydrogenase (EC 1.1.1.35). Genes: SAMN05421677_12074 (A0A1H0TAQ8)
  a (3S)-3-hydroxyacyl-CoA + NAD(+) = a 3-oxoacyl-CoA + NADH + H(+) [RHEA:22432]

Pathway: fatty acid beta-oxidation (lipid metabolism) in Halobacillus aidingensis.
